A KEGG organism pathway
Organism: Mirounga angustirostris (Northern elephant seal) (Eukaryotes > Animals > Mammals > Carnivora)
The steps and any description are KEGG's general ones. This genome's genes are matched to them by orthology.
Only part of this genome's gene assignments is listed here.

Reactions:
Phosphatidylcholine => Linoleate. Phosphatidylcholine + H2O <=> 1-Acyl-sn-glycero-3-phosphocholine + Linoleate (R07064, EC 3.1.1.4). Catalysed by secretory phospholipase A2: 123842439, PLA2G12B (123845479), PLA2G12A (123848325), PLA2G3 (123852398), PLA2G1B (123853011), PLA2G2F (123858448), 123858450, 123858451, 123858452, PLA2G2C (123860434); phospholipase B1, membrane-associated: PLB1 (123850723); cytosolic phospholipase A2: PLA2G4A (123846190), PLA2G4E (123861308), PLA2G4F (123862109), PLA2G4D (123862342); calcium-independent phospholipase A2: PLA2G6 (123843259).
Linoleate => (9Z,11E)-(13S)-13-Hydroperoxyoctadeca-9,11-dienoic acid. Linoleate + Oxygen <=> (9Z,11E)-(13S)-13-Hydroperoxyoctadeca-9,11-dienoic acid (R03626, EC 1.13.11.33). Catalysed by arachidonate 15-lipoxygenase: 123854581.
Linoleate => 9(10)-EpOME. Linoleate + Oxygen + NADPH + H+ <=> 9(10)-EpOME + NADP+ + H2O (R07055, EC 1.14.14.1, 1.14.14.-). Catalysed by cytochrome P450 family 1 subfamily A2: 123862300; cytochrome P450 family 2 subfamily E1: 123841958; cytochrome P450 family 2 subfamily J: 123858347.
Linoleate => 12(13)-EpOME. Linoleate + Oxygen + NADPH + H+ <=> 12(13)-EpOME + NADP+ + H2O (R07056, EC 1.14.14.1, 1.14.14.-). Catalysed by cytochrome P450 family 1 subfamily A2: 123862300; cytochrome P450 family 2 subfamily E1: 123841958; cytochrome P450 family 2 subfamily J: 123858347.

Name of this pathway: Linoleic acid metabolism - Mirounga angustirostris (Northern elephant seal)
KEGG pathway mano00591
Class: Metabolism > Lipid metabolism
